Lipopolysaccharide biosynthesis in Burkholderia cenocepacia J2315
Subsystem of AGORA2 Burkholderia cenocepacia J2315, a genome-scale metabolic model of Burkholderia cenocepacia J2315, version 2.01. It holds 30 reactions and 30 genes.

- D-Arabinose 5-phosphate + H2O + Phosphoenolpyruvate <=> 3-Deoxy-D-manno-octulosonate 8-phosphate + phosphate in the cytosol. 3-deoxy-D-manno-octulosonic-acid 8-phosphate synthease, reversible (EC 2.5.1.55), encoded by QU43_RS47510.
- H2O + 3-Deoxy-D-manno-octulosonate 8-phosphate => 3-Deoxy-D-manno-2-octulosonate + phosphate in the cytosol. 3-deoxy-manno-octulosonate-8-phosphatase (EC 3.1.3.45), encoded by WL90_RS14555 or QU43_RS40635.
- CTP + 3-Deoxy-D-manno-2-octulosonate => CMP-3-deoxy-D-manno-octulosonate + Diphosphate in the cytosol. 3-deoxy-manno-octulosonate cytidylyltransferase (EC 2.7.7.38), encoded by (QU43_RS50420 or kdsB) or (QU43_RS46990 or WL90_RS07165 or QU43_RS43410 or WL90_RS10545).
- CMP-3-deoxy-D-manno-octulosonate + KDO-lipid IV(A) <=> CMP + H+ + KDO(2)-lipid IV(A) in the cytosol. 3-deoxy-D-manno-octulosonic acid transferase (EC 2.4.99.13), no gene assigned.
- Dodecanoyl-ACP (n-C12:0ACP) + KDO(2)-lipid IV(A) => acyl carrier protein + KDO(2)-lipid IV(A) with laurate in the cytosol. Endotoxin Synthesis (lauroyl transferase) (EC 2.3.1.-), encoded by QU43_RS39105.
- KDO(2)-lipid IV(A) with laurate + Myristoyl-ACP (n-C14:0ACP) => acyl carrier protein + KDO(2)-lipid (A) in the cytosol. Endotoxin Synthesis (myristoyl transferase) (EC 2.3.1.-), no gene assigned.
- ADP-L-glycero-D-manno-heptose + KDO(2)-lipid (A) => ADP + H+ + heptosyl-kdo2-lipidA in the cytosol. heptosyltransferase I (LPS core synthesis) (EC 2.4.1.-), encoded by QU43_RS52290 or QU43_RS51810 or WP_006485129.1 or WP_006486655.1.
- ADP-L-glycero-D-manno-heptose + heptosyl-kdo2-lipidA => ADP + H+ + heptosyl-heptosyl-kdo2-lipidA in the cytosol. heptosyltransferase II (LPS core synthesis) (EC 2.4.1.-), encoded by QU43_RS41385.
- ATP + heptosyl-heptosyl-kdo2-lipidA => ADP + H+ + phospho-heptosyl-heptosyl-kdo2-lipidA in the cytosol. LPS heptose kinase I (LPS core synthesis) (EC 2.7.1.166), no gene assigned.
- ADP-L-glycero-D-manno-heptose + phospho-heptosyl-heptosyl-kdo2-lipidA => ADP + H+ + heptosyl-phospho-heptosyl-heptosyl-kdo2-lipidA in the cytosol. heptosyltransferase III (LPS core synthesis) (EC 2.4.1.-), encoded by QU43_RS48680.
- ATP + heptosyl-phospho-heptosyl-heptosyl-kdo2-lipidA => ADP + H+ + phospho-heptosyl-phospho-heptosyl-heptosyl-kdo2-lipidA in the cytosol. LPS heptose kinase II (LPS core synthesis) (EC 2.7.1.167), no gene assigned.
- CMP-3-deoxy-D-manno-octulosonate + phospho-heptosyl-phospho-heptosyl-heptosyl-kdo2-lipidA => CMP + H+ + kdo-phospho-heptosyl-phospho-heptosyl-heptosyl-kdo2-lipidA in the cytosol. 3-deoxy-D-manno-octulosonic acid transferase III (LPS core biosynthesis) (EC 2.4.99.12), no gene assigned.
- dTDP-L-rhamnose + kdo-phospho-heptosyl-phospho-heptosyl-heptosyl-kdo2-lipidA => dTDP + H+ + inner core oligosaccharide lipid A (E coli) in the cytosol. rhamnosyltransferase I (LPS core biosynthesis) (EC 2.4.1.-), no gene assigned.
- inner core oligosaccharide lipid A (E coli) + UDPglucose => glucosyl-inner core oligosaccharide lipid A + H+ + UDP in the cytosol. glucosyltransferase I (LPS core synthesis) (EC 2.4.1.-), no gene assigned.
- glucosyl-inner core oligosaccharide lipid A + UDPglucose => galactosyl-glucosyl-inner core oligosaccharide lipid A + H+ + UDP in the cytosol. galactosyltransferase I (LPS core synthesis) (EC 2.4.1.-), no gene assigned.
- galactosyl-glucosyl-inner core oligosaccharide lipid A + UDPglucose => glucosyl-galactosyl-glucosyl-inner core oligosaccharide lipid A + H+ + UDP in the cytosol. glucosyltransferase II (LPS core synthesis) (EC 2.4.1.-), no gene assigned.
- glucosyl-galactosyl-glucosyl-inner core oligosaccharide lipid A + UDPglucose => glucosyl-glucosyl-galactosyl-glucosyl-inner core oligosaccharide lipid A + H+ + UDP in the cytosol. glucosyltransferase III (LPS core synthesis) (EC 2.4.1.-), no gene assigned.
- ADP-L-glycero-D-manno-heptose + glucosyl-glucosyl-galactosyl-glucosyl-inner core oligosaccharide lipid A => ADP + core oligosaccharide lipid A + H+ in the cytosol. heptosyltransferase IV (LPS core synthesis) (EC 2.4.1.56), no gene assigned.
- CMP-3-deoxy-D-manno-octulosonate + 2,3,23-Tetrakis(beta-hydroxymyristoyl)-D-glucosaminyl-1,6-beta-D-glucosamine 1,4-bisphosphate => CMP + H+ + KDO-lipid IV(A) in the cytosol. 3-deoxy-D-manno-octulosonic acid transferase (EC 2.4.99.12), no gene assigned.
- Sedoheptulose 7-phosphate <=> D-Glycero-D-manno-heptose 7-phosphate in the cytosol. sedoheptulose 7-phosphate isomerase (reversible) (EC 5.3.1.-), no gene assigned.
- ATP + D-Glycero-D-manno-heptose 7-phosphate => ADP + D-Glycero-D-manno-heptose 1,7-bisphosphate + H+ in the cytosol. D-glycero-D-manno-heptose 7-phosphate kinase (EC 2.7.1.167, 2.7.7.70), no gene assigned.
- D-Glycero-D-manno-heptose 1,7-bisphosphate + H2O => D-Glycero-D-manno-heptose 1-phosphate + phosphate in the cytosol. D-glycero-D-manno-heptose 1,7-bisphosphate phosphatase (EC 3.1.3.82, 3.1.3.83), encoded by otsB.
- ATP + D-Glycero-D-manno-heptose 1-phosphate + H+ => ADP-D-glycero-D-manno-heptose + Diphosphate in the cytosol. D-glycero-D-manno-hepose 1-phosphate adenyltransferase (EC 2.7.1.167, 2.7.7.70), no gene assigned.
- ADP-D-glycero-D-manno-heptose => ADP-L-glycero-D-manno-heptose in the cytosol. ADP-D-glycero-D-manno-heptose epimerase (EC 5.1.3.20), encoded by QU43_RS51365.
- dTDP-4-dehydro-6-deoxy-L-mannose(2-) + H+ + NADPH <=> dTDP-L-rhamnose + NADP+ in the cytosol. dTDP-4-dehydrorhamnose reductase, reversible (EC 1.1.1.133), encoded by (QU43_RS69195 or QU43_RS52380) or (QU43_RS52380 or QU43_RS69195).
- H2O + UDP-3-O-(3-hydroxytetradecanoyl)-N-acetylglucosamine => Acetate + UDP-3-O-(3-hydroxytetradecanoyl)-D-glucosamine in the cytosol. UDP-3-O-acetylglucosamine deacetylase (EC 3.5.1.108), encoded by QU43_RS53985 or lpxC or QU43_RS52830.
- (R)-3-Hydroxytetradecanoyl-[acyl-carrier protein] + UDP-3-O-(3-hydroxytetradecanoyl)-D-glucosamine => acyl carrier protein + H+ + UDP-2,3-bis(3-hydroxytetradecanoyl)glucosamine in the cytosol. UDP-3-O-(3-hydroxymyristoyl)glucosamine acyltransferase (EC 2.3.1.191), encoded by QU43_RS46965.
- 2,3-Bis(3-hydroxytetradecanoyl)-beta-D-glucosaminyl 1-phosphate + UDP-2,3-bis(3-hydroxytetradecanoyl)glucosamine => H+ + Lipid A Disaccharide + UDP in the cytosol. Lipid A disaccaride synthase (EC 2.4.1.182), encoded by QU43_RS46950 or lpxB.
- ATP + Lipid A Disaccharide => ADP + H+ + 2,3,23-Tetrakis(beta-hydroxymyristoyl)-D-glucosaminyl-1,6-beta-D-glucosamine 1,4-bisphosphate in the cytosol. Tetraacyldisaccharide 4kinase (EC 2.7.1.130), encoded by QU43_RS50410 or lpxK.
- H2O + UDP-2,3-bis(3-hydroxytetradecanoyl)glucosamine => 2 H+ + 2,3-Bis(3-hydroxytetradecanoyl)-beta-D-glucosaminyl 1-phosphate + UMP in the cytosol. UDP-sugar hydrolase (EC 3.6.1.45), encoded by WL90_RS10945 or QU43_RS47385.

Genes: QU43_RS51365, QU43_RS39105, otsB, QU43_RS52290, QU43_RS51810, WP_006485129.1, WP_006486655.1, QU43_RS41385, QU43_RS48680, QU43_RS50420, kdsB, QU43_RS46990, WL90_RS07165, QU43_RS43410, WL90_RS10545, WL90_RS14555, QU43_RS40635, QU43_RS47510, QU43_RS46950, lpxB, QU43_RS69195, QU43_RS52380, QU43_RS50410, lpxK, QU43_RS46965, QU43_RS53985, lpxC, QU43_RS52830, WL90_RS10945, QU43_RS47385